Protein translocation > peroxisome > PEX19 insertion system > membrane anchor component PEX3
Actinidia chinensis, MapMan bin assignment (PLAZA 5.0)

Identifier: 23.4.2.2
Parent bin: Protein translocation > peroxisome > PEX19 insertion system

Genes assigned to this bin (1):
- Actinidia35110
